EMBL GEMs Trueperella bernardiae LCDC 89 0504: Folate Metabolism
Organism: Trueperella bernardiae LCDC 89 0504
8 reactions and 5 genes.
The model file names no subsystems; reactions are grouped by the subsystem or pathway that their identifiers have in BiGG, VMH, KEGG or MetaCyc, so a group may be only a fragment of its pathway.

- Nicotinamide adenine dinucleotide phosphate - reduced + Folate => 7,8-Dihydrofolate + Nicotinamide adenine dinucleotide phosphate in the cytosol. Folate reductase (EC 1.5.1.3), encoded by WP_070808047.1.
- Glycolaldehyde + H2O + Nicotinamide adenine dinucleotide => Glycolate + 2 H+ + Nicotinamide adenine dinucleotide - reduced in the cytosol. Glycolaldehyde dehydrogenase (EC 1.2.1.21), no gene assigned.
- ATP + 2 Amino 4 hydroxy 6 hydroxymethyl 7 8 dihydropteridine => AMP + H+ + 2 Amino 4 hydroxy 6 hydroxymethyl 7 8 dihydropteridine diphosphate in the cytosol. 2-amino-4-hydroxy-6-hydroxymethyldihydropteridine diphosphokinase, encoded by WP_062613304.1.
- 4-Aminobenzoate + 2 Amino 4 hydroxy 6 hydroxymethyl 7 8 dihydropteridine diphosphate => Dihydropteroate + Diphosphate in the cytosol. Dihydropteroate synthase (EC 2.5.1.15), encoded by WP_062613302.1.
- 5,10-Methylenetetrahydrofolate + Nicotinamide adenine dinucleotide phosphate <=> 5,10-Methenyltetrahydrofolate + Nicotinamide adenine dinucleotide phosphate - reduced in the cytosol. Methylenetetrahydrofolate dehydrogenase (NADP) (EC 1.5.1.5), encoded by WP_062613914.1.
- H2O + 5,10-Methenyltetrahydrofolate <=> 10-Formyltetrahydrofolate + H+ in the cytosol. Methenyltetrahydrofolate cyclohydrolase (EC 3.5.4.9), encoded by WP_062613914.1.
- 10-Formyltetrahydrofolate + H2O => Formate + H+ + 5,6,7,8-Tetrahydrofolate in the cytosol. Formyltetrahydrofolate deformylase (EC 3.5.1.10), encoded by purU [WP_062613912_1].
- 5,10-Methylenetetrahydrofolate + Nicotinamide adenine dinucleotide => 5,10-Methenyltetrahydrofolate + Nicotinamide adenine dinucleotide - reduced in the cytosol. Methylenetetrahydrofolate dehydrogenase  NAD (EC 1.5.1.15), encoded by WP_062613914.1.

Genes: WP_062613302.1, WP_070808047.1, purU, WP_062613304.1, WP_062613914.1